Biotin metabolism in Sulfobacillus acidophilus (strain ATCC 700253 / DSM 10332 / NAL)
Subsystem of Path2Models BMID000000140616, a genome-scale metabolic model of Sulfobacillus acidophilus (strain ATCC 700253 / DSM 10332 / NAL). It holds 14 reactions and 17 genes.
The model assigns no subsystems; reactions are grouped by the KEGG pathway of their KEGG reaction, so a group may be only a fragment of its pathway. Arrows are two-way because the pipeline did not curate directions.

1. Biotinyl-5'-AMP:apo-[carboxylase] ligase (AMP-forming), EC 6.3.4.10, 6.3.4.11, 6.3.4.15, 6.3.4.9
   H(+) + AMP + Holo-[carboxylase] <-> biotinyl-5'-AMP + Apo-[carboxylase]  (intracellular)
   Genes: Sulac_0209

2. biotin:CoA ligase (AMP-forming), EC 6.2.1.11, 6.3.4.10, 6.3.4.11, 6.3.4.15, 6.3.4.9
   H(+) + ATP + biotin <-> diphosphate(3-) + biotinyl-5'-AMP  (intracellular)
   Genes: Sulac_0209

3. 6-Carboxyhyxanoate:CoA ligase (AMP-forming), EC 6.2.1.14
   diphosphate(3-) + AMP + pimeloyl-CoA(5-) <-> CoA + pimelate(2-) + ATP  (intracellular)
   Genes: MetaCyc_GHYT_1623_MONOMER

4. dethiobiotin:sulfur sulfurtransferase, EC 2.8.1.6
   2 H(+) + dethiobiotin(1-) + 2 S-adenosyl-L-methionine + 2 e(-) + a sulfur acceptor <-> biotin + 2 5'-deoxyadenosine + 2 L-methionine zwitterion  (intracellular)
   Genes: Sulac_1577 or Sulac_2877

5. 7,8-Diaminononanoate:carbon-dioxide cyclo-ligase, EC 6.3.3.3
   3 H(+) + dethiobiotin(1-) + ADP + phosphate <-> 7,8-diaminononanoate cation + CO(2) + ATP  (intracellular)
   Genes: Sulac_1576 or MetaCyc_GHYT_1625_MONOMER

6. 6-Carboxyhexanoyl-CoA:L-alanine C-carboxyhexanoyltransferase (decarboxylating), EC 2.3.1.47
   H(+) + L-alanine zwitterion + pimeloyl-CoA(5-) <-> 8-amino-7-oxononanoic acid zwitterion + CoA + CO(2)  (intracellular)
   Genes: Sulac_0577 or Sulac_1574 or MetaCyc_GHYT_601_MONOMER or MetaCyc_GHYT_1623_MONOMER

7. S-Adenosyl-L-methionine:8-amino-7-oxononanoate aminotransferase, EC 2.6.1.62
   8-amino-7-oxononanoic acid zwitterion + S-adenosyl-L-methionine <-> 7,8-diaminononanoate cation + S-adenosyl-4-methylthio-2-oxobutanoate  (intracellular)
   Genes: Sulac_1575 or MetaCyc_GHYT_929_MONOMER or MetaCyc_GHYT_1624_MONOMER

8. RXN-11484.c, EC 2.3.1.47
   8-amino-7-oxononanoic acid zwitterion + CO(2) + holo-[acyl-carrier protein] <-> Pimelyl-[acyl-carrier protein] + L-alanine zwitterion  (intracellular)
   Genes: Sulac_0577 or Sulac_1574

9. glutaryl-[acp]-methyl-ester:malonyl-[acyl-carrier protein] C-acyltransferase (decarboxylating), EC 2.3.1.179, 2.3.1.41
   CO(2) + holo-[acyl-carrier protein] + 3-Ketopimeloyl-[acp] methyl ester <-> carboxyacetyl-[acyl-carrier protein] + Glutaryl-[acp] methyl ester  (intracellular)
   Genes: Sulac_2433

10. glutaryl-[acp]-methyl-ester:NADP+ oxidoreductase, EC 1.3.1.10
   H(+) + NADPH + Enoylglutaryl-[acp] methyl ester <-> NADP(+) + Glutaryl-[acp] methyl ester  (intracellular)
   Genes: Sulac_1365

11. 3-hydroxyglutaryl-[acp]-methyl-ester:NADP+ oxidoreductase, EC 1.1.1.100
   H(+) + NADPH + 3-Ketoglutaryl-[acp] methyl ester <-> NADP(+) + 3-Hydroxyglutaryl-[acp] methyl ester  (intracellular)
   Genes: Sulac_1795 or Sulac_2039 or Sulac_2435

12. 3-hydroxypimeloyl-[acp]-methyl-ester:NADP+ oxidoreductase, EC 1.1.1.100
   H(+) + NADPH + 3-Ketopimeloyl-[acp] methyl ester <-> NADP(+) + 3-Hydroxypimeloyl-[acp] methyl ester  (intracellular)
   Genes: Sulac_1795 or Sulac_2039 or Sulac_2435

13. pimelyl-[acyl-carrier protein]-methyl-ester:NADP+ oxidoreductase, EC 1.3.1.10
   H(+) + NADPH + Enoylpimeloyl-[acp] methyl ester <-> Pimelyl-[acyl-carrier protein] methyl ester + NADP(+)  (intracellular)
   Genes: Sulac_1365

14. malonyl-[acyl-carrier protein]-methyl-ester:malonyl-[acyl-carrier protein] C-acyltransferase, EC 2.3.1.179, 2.3.1.41
   CO(2) + holo-[acyl-carrier protein] + 3-Ketoglutaryl-[acp] methyl ester <-> carboxyacetyl-[acyl-carrier protein] + Malonyl-[acp] methyl ester  (intracellular)
   Genes: Sulac_2433